EMBL GEMs Lampropedia hyalina DSM 16112: Alternate Carbon Metabolism
Organism: Lampropedia hyalina DSM 16112
67 reactions and 58 genes.
The model file names no subsystems; reactions are grouped by the subsystem or pathway that their identifiers have in BiGG, VMH, KEGG or MetaCyc, so a group may be only a fragment of its pathway.

reaction | equation | compartment | EC | gene rule | PMID
2HH24DDH1: 2hh24dd hydratase | H2O + 2-Hydroxyhepta-2-4-dienedioate → 2,4-Dihydroxyhept-2-enedioate | cytosol | - | WP_073355782.1 | -
DHEDAA: 2,4-dihydroxyhept-2-ene-1,7-dioic acid aldolase | 2,4-Dihydroxyhept-2-enedioate → Pyruvate + Succinic semialdehyde | cytosol | 4.1.2.52 | - | -
MCITL2: Methylisocitrate lyase | Methylisocitrate ⇌ Pyruvate + Succinate | cytosol | 4.1.3.30 | WP_073356952.1 | -
OCOAT2r: 3-oxoacid CoA-transferase (Succinyl-CoA: 3-methylbutanoate) | Succinyl-CoA + 3-Methylbutanoic acid ⇌ Succinate + Isovaleryl-CoA | cytosol | - | WP_073356728.1 | -
VOR1b: 4-methyl-2-oxopentaoate dehydrogenase (ferredoxin) | 4-Methyl-2-oxopentanoate + CoA + Ferredoxin (oxidized form 4:2) ⇌ CO2 + H+ + Isovaleryl-CoA + Ferredoxin (reduced form 4:2) | cytosol | - | - | -
BUTAFDOR: Butyraldehyde:ferredoxin oxidoreductase | Butanal + H2O + Ferredoxin (oxidized form 4:2) ⇌ Butyrate (n-C4:0) + 3 H+ + Ferredoxin (reduced form 4:2) | cytosol | - | - | -
PPCSCT: Propanoyl-CoA: succinate CoA-transferase | Propanoyl-CoA + Succinate → Propionate (n-C3:0) + Succinyl-CoA | cytosol | 2.8.3.1 | WP_073353525.1 or WP_073353695.1 | -
ACCOAL: Acetate-CoA ligase (ADP-forming) | ATP + CoA + Propionate (n-C3:0) → ADP + Phosphate + Propanoyl-CoA | cytosol | 6.2.1.13 | WP_073354144.1 | -
MCITS: 2-methylcitrate synthase | H2O + Oxaloacetate + Propanoyl-CoA → 2-Methylcitrate + CoA + H+ | cytosol | 2.3.3.5 | WP_073356962.1 | -
MCITD: 2-methylcitrate dehydratase | 2-Methylcitrate → Cis-2-Methylaconitate + H2O | cytosol | 4.2.1.79 | WP_073355314.1 | -
MICITDr: 2-methylisocitrate dehydratase | Cis-2-Methylaconitate + H2O ⇌ Methylisocitrate | cytosol | 4.2.1.99 | WP_073354409.1 or WP_073356954.1 | -
PTA2: Phosphate acetyltransferase | Phosphate + Propanoyl-CoA → CoA + Propanoyl phosphate | cytosol | 2.3.1.8 | - | -
PPAKr: Propionate kinase | ADP + Propanoyl phosphate ⇌ ATP + Propionate (n-C3:0) | cytosol | 2.7.2.15 | WP_084522996.1 | -
MMM: Methylmalonyl-CoA mutase | Succinyl-CoA → (S)-Methylmalonyl-CoA | cytosol | - | WP_073356000.1 | -
MMCD: Methylmalonyl-CoA decarboxylase | H+ + (S)-Methylmalonyl-CoA → CO2 + Propanoyl-CoA | cytosol | 4.1.1.9 | - | -
MME: Methylmalonyl-CoA epimerase | (R)-Methylmalonyl-CoA ⇌ (S)-Methylmalonyl-CoA | cytosol | 5.1.99.1 | WP_073354418.1 or WP_073354686.1 | -
MMM2: Methylmalonyl-CoA mutase | Succinyl-CoA → (R)-Methylmalonyl-CoA | cytosol | 5.4.99.2 | WP_073356000.1 | -
3HCINNMH: 3-hydroxycinnamate hydroxylase | 3-hydroxycinnamic acid + H+ + NADH + O2 → 2,3-dihydroxicinnamic acid + H2O + NAD+ | cytosol | 1.14.13.127 | WP_084522932.1 | -
DHCINDO: 2,3-dihydroxycinnamate 1,2-dioxygenase | 2,3-dihydroxicinnamic acid + O2 → H+ + 2-hydroxy-6-ketononatrienedioate | cytosol | 1.13.11.16 | WP_073355739.1 | -
HKNTDH: 2-hydroxy-6-ketononotrienedioate hydrolase | H2O + 2-hydroxy-6-ketononatrienedioate → Fumarate + H+ + 2-Oxopent-4-enoate | cytosol | 3.7.1.14 | WP_073354117.1 or WP_073355742.1 | -
OP4ENH: 2-oxopent-4-enoate hydratase | H2O + 2-Oxopent-4-enoate → 4-Hydroxy-2-oxopentanoate | cytosol | 4.2.1.80 | WP_073355743.1 or WP_073355782.1 or WP_073355839.1 | -
HOPNTAL: 4-hydroxy-2-oxopentanoate aldolase | 4-Hydroxy-2-oxopentanoate → Acetaldehyde + Pyruvate | cytosol | 4.1.3.39 | WP_073354125.1 or WP_073355748.1 | -
ALDD2x: Aldehyde dehydrogenase (acetaldehyde, NAD) | Acetaldehyde + H2O + NAD+ → Acetate + 2 H+ + NADH | cytosol | 1.2.1.5 | WP_073354531.1 | -
ALDD2y: Aldehyde dehydrogenase (acetaldehyde, NADP) | Acetaldehyde + H2O + NADP+ → Acetate + 2 H+ + NADPH | cytosol | 1.2.1.5 | WP_073354531.1 | -
3HPPPNH: 3-(3-hydroxy-phenyl)propionate hydroxylase | 3-(3-hydroxy-phenyl)propionate + H+ + NADH + O2 → 3-(2,3-Dihydroxyphenyl)propanoate + H2O + NAD+ | cytosol | 1.14.13.127 | WP_084522932.1 | -
HPPPNDO: 2,3-dihydroxypheylpropionate 1,2-dioxygenase | 3-(2,3-Dihydroxyphenyl)propanoate + O2 → H+ + 2-Hydroxy-6-oxonona-2,4-diene-1,9-dioate | cytosol | 1.13.11.16 | WP_073355739.1 | -
HKNDDH: 2-hydroxy-6-ketonona-2,4-dienedioic acid hydrolase | H2O + 2-Hydroxy-6-oxonona-2,4-diene-1,9-dioate → H+ + 2-Oxopent-4-enoate + Succinate | cytosol | 3.7.1.14 | WP_073354117.1 or WP_073355742.1 | -
A5PISO: Arabinose-5-phosphate isomerase | D-Ribulose 5-phosphate ⇌ D-Arabinose 5-phosphate | cytosol | 5.3.1.13 | WP_073356756.1 | -
ACM6PH: N-acetylmuramate 6-phosphate hydrolase | N-acetylmuramate 6-phosphate + H2O → N-Acetyl-D-glucosamine 6-phosphate + D-Lactate | cytosol | 4.2.1.126 | - | -
AMANAPEr: N-acetylmannosamine 6-phosphate epimerase | N-Acetyl-D-mannosamine 6-phosphate ⇌ N-Acetyl-D-glucosamine 6-phosphate | cytosol | 5.1.3.9 | - | -
ALCD1: Alcohol dehydrogenase (methanol) | Methanol + NAD+ ⇌ Formaldehyde + H+ + NADH | cytosol | 1.1.1.244 | WP_073356838.1 | -
ALCD19: Alcohol dehydrogenase (glycerol) | D-Glyceraldehyde + H+ + NADH ⇌ Glycerol + NAD+ | cytosol | 1.1.1.72 | WP_073353723.1 | -
ALDD3y: Aldehyde dehydrogenase (propanal, NADP) | H2O + NADP+ + Propanal → 2 H+ + NADPH + Propionate (n-C3:0) | cytosol | - | WP_073354531.1 | -
ALLTAMH: Allantoate amidohydrolase | Allantoate + 2 H+ + 2 H2O → CO2 + 2 Ammonium + (-)-Ureidoglycolate | cytosol | 3.5.3.9 | WP_073355871.1 | -
AMANK: N-acetyl-D-mannosamine kinase | N-Acetyl-D-mannosamine + ATP → N-Acetyl-D-mannosamine 6-phosphate + ADP + H+ | cytosol | 2.7.1.60 | WP_073353806.1 | -
ARABDI: L-fucose isomerase | D Arabinose ⇌ D-Ribulose | cytosol | 5.3.1.3 | WP_073353790.1 | -
CDGUNPD: 3,5-cyclic-nucleotide phosphodiesterase | H2O + Cyclic diguanosine monophosphate → H+ + 5-Phosphoguanylyl(3->5)guanosine | cytosol | - | WP_073355409.1 or WP_073357078.1 or WP_084523162.1 | -
FFSD: Beta-fructofuranosidase | H2O + Sucrose 6-phosphate → D-Fructose + D-Glucose 6-phosphate | cytosol | 3.2.1.26 | - | -
HEX7: Hexokinase (D-fructose:ATP) | ATP + D-Fructose → ADP + D-Fructose 6-phosphate + H+ | cytosol | 2.7.1.4 | - | -
PGMT: Phosphoglucomutase | D-Glucose 1-phosphate ⇌ D-Glucose 6-phosphate | cytosol | 5.4.2.5 | WP_073354766.1 | -
FORCT: Formyl-CoA Transferase | Formyl-CoA + Oxalate ⇌ Formate + Oxalyl-CoA | cytosol | 2.8.3.16 | WP_073356536.1 or WP_073357098.1 | -
FRUK: Fructose-1-phosphate kinase | ATP + D-Fructose 1-phosphate → ADP + D-Fructose 1,6-bisphosphate + H+ | cytosol | 2.7.1.56 | - | -
G3PD2: Glycerol-3-phosphate dehydrogenase (NADP) | Glycerol 3-phosphate + NADP+ ⇌ Dihydroxyacetone phosphate + H+ + NADPH | cytosol | 1.1.1.94 | WP_073356007.1 | -
ALKP: Alkaline phosphatase | Dihydroxyacetone phosphate + H2O → Dihydroxyacetone + Phosphate | cytosol | 3.1.3.2 | WP_073354997.1 or WP_073355000.1 | -
HPYRI: Hydroxypyruvate isomerase | Hydroxypyruvate ⇌ 2-Hydroxy-3-oxopropanoate | cytosol | 5.3.1.22 | WP_073353279.1 | -
TRSARr: Tartronate semialdehyde reductase | 2-Hydroxy-3-oxopropanoate + H+ + NADH ⇌ (R)-Glycerate + NAD+ | cytosol | 1.1.1.60 | WP_073356167.1 | -
HPYRRx: Hydroxypyruvate reductase (NADH) | H+ + Hydroxypyruvate + NADH → (R)-Glycerate + NAD+ | cytosol | 1.1.1.81 | WP_073353359.1 | -
HPYRRy: Hydroxypyruvate reductase (NADPH) | H+ + Hydroxypyruvate + NADPH → (R)-Glycerate + NADP+ | cytosol | 1.1.1.81 | WP_073353359.1 | -
LCADi: Lactaldehyde dehydrogenase | H2O + L-Lactaldehyde + NAD+ → 2 H+ + L-Lactate + NADH | cytosol | 1.2.1.22 | WP_073353723.1 or WP_073354531.1 | -
LCARS: Lacaldehyde reductase (S-propane-1,2-diol forming) | H+ + L-Lactaldehyde + NADH ⇌ (S)-Propane-1,2-diol + NAD+ | cytosol | 1.1.1.77 | - | -
MALDDH: Malate decarboxylating oxidoreductase (decarboxylating) | D-Malate + NAD+ → CO2 + NADH + Pyruvate | cytosol | 1.1.1.83 | - | -
PACCOAL: Phenylacetate-CoA ligase | ATP + CoA + Phenylacetic acid → AMP + Phenylacetyl-CoA + Diphosphate | cytosol | 6.2.1.30 | WP_073354251.1 | -
PACCOAE: Ring 1,2-phenylacetyl-CoA epoxidase (NADPH) | H+ + NADPH + O2 + Phenylacetyl-CoA → H2O + NADP+ + Ring 1,2-epoxyphenylacetyl-CoA | cytosol | - | - | -
REPHACCOAI: Ring 1,2-epoxyphenylacetyl-CoA isomerase (oxepin-CoA forming) | Ring 1,2-epoxyphenylacetyl-CoA ⇌ 2-oxepin-2(3H)-ylideneacetyl-CoA | cytosol | - | WP_073355860.1 | -
OXCOAHDH: Oxepin-CoA hydrolase/ 3-oxo-5,6-dehydrosuberyl-CoA semialdehyde dehydrogenase (NADP+) | 2-oxepin-2(3H)-ylideneacetyl-CoA + 2 H2O + NADP+ → 3-oxo-5,6-dehydrosuberyl-CoA + 2 H+ + NADPH | cytosol | - | WP_073356295.1 | -
OXDHCOAT: 3-oxo-5,6-dehydrosuberyl-CoA thiolase | 3-oxo-5,6-dehydrosuberyl-CoA + CoA → 2,3-dehydroadipyl-CoA + Acetyl-CoA | cytosol | 2.3.1.223 | WP_073355860.1 and WP_073356101.1 | -
DHACOAH: 2,3-dehydroadipyl-CoA hydratase | 2,3-dehydroadipyl-CoA + H2O ⇌ (3S)-3-Hydroxyadipyl-CoA | cytosol | 4.2.1.17 | WP_073355860.1 | -
HADPCOADH3: 3-hydroxyadipyl-CoA dehydrogenase (NAD+) | (3S)-3-Hydroxyadipyl-CoA + NAD+ ⇌ H+ + NADH + 3-Oxoadipyl-CoA | cytosol | 1.1.1.35 | - | -
PGLYCP: Phosphoglycolate phosphatase | 2-Phosphoglycolate + H2O → Glycolate + Phosphate | cytosol | 3.1.3.18 | WP_073356047.1 or WP_073356284.1 or WP_084523334.1 | -
PMANM: Phosphomannomutase | D-Mannose 1-phosphate ⇌ D-Mannose 6-phosphate | cytosol | 5.4.2.8 | WP_073354950.1 | -
PPM: Phosphopentomutase | Alpha-D-Ribose 1-phosphate ⇌ Alpha-D-Ribose 5-phosphate | cytosol | 5.4.2, 5.4.2.2, 5.4.2.7 | - | -
PPPNDO: Phenylpropanoate Dioxygenase | H+ + NADH + O2 + Phenylpropanoate → Cis-3-(3-carboxyethyl)-3,5-cyclohexadiene-1,2-diol + NAD+ | cytosol | 1.14.12.19 | WP_073354105.1 and WP_073354107.1 and WP_073354110.1 and WP_073354212.1 | -
DHPPD: 2,3-dihydroxyphenylpropionate dehydrogenase | Cis-3-(3-carboxyethyl)-3,5-cyclohexadiene-1,2-diol + NAD+ → 3-(2,3-Dihydroxyphenyl)propanoate + H+ + NADH | cytosol | 1.3.1.87 | WP_073354113.1 | -
TAUDO: Taurine dioxygenase | 2-Oxoglutarate + O2 + Taurine → Aminoacetaldehyde + CO2 + H+ + Sulfite + Succinate | cytosol | 1.14.11.17 | WP_073353984.1 | -
TRE6PP: Trehalose-phosphatase | H2O + Alpha,alpha'-Trehalose 6-phosphate → Phosphate + Trehalose | cytosol | 3.1.3.12 | WP_084522996.1 | -
TREH: Alpha,alpha-trehalase | H2O + Trehalose → 2 D-Glucose | cytosol | 3.2.1.28 | - | -
UDPG4E: UDPglucose 4-epimerase | UDPglucose ⇌ UDPgalactose | cytosol | 5.1.3.2 | WP_073356298.1 or WP_073356601.1 or WP_073357073.1 | -

Genes: WP_073355782.1, WP_084522932.1, WP_073356756.1, WP_073354144.1, WP_073356838.1, WP_073353723.1, WP_073354531.1, WP_073354997.1, WP_073355000.1, WP_073355871.1, WP_073353806.1, WP_073353790.1, WP_073355409.1, WP_073357078.1, WP_084523162.1, WP_073355860.1, WP_073355739.1, WP_073354113.1, WP_073356536.1, WP_073357098.1, WP_073356007.1, WP_073354117.1, WP_073355742.1, WP_073354125.1, WP_073355748.1, WP_073353279.1, WP_073353359.1, WP_073355314.1, WP_073356952.1, WP_073356962.1, WP_073354409.1, WP_073356954.1, WP_073354418.1, WP_073354686.1, WP_073356000.1, WP_073356728.1, WP_073355743.1, WP_073355839.1, WP_073356295.1, WP_073356101.1, WP_073354251.1, WP_073356047.1, WP_073356284.1, WP_084523334.1, WP_073354766.1, WP_073354950.1, WP_084522996.1, WP_073353525.1, WP_073353695.1, WP_073354105.1, WP_073354107.1, WP_073354110.1, WP_073354212.1, WP_073353984.1, WP_073356167.1, WP_073356298.1, WP_073356601.1, WP_073357073.1